# Cell wall organisation > lignin > monolignol biosynthesis > ferulate 5-hydroxylase (F5H)

Organism: Carpinus fangiana
Source: MapMan bin assignment (PLAZA 5.0)

Genes assigned to this bin (1):
- Cfa006936

Identifier: 21.6.1.6
Parent bin: Cell wall organisation > lignin > monolignol biosynthesis
